Path2Models BMID000000140659: Retinol metabolism
Organism: Ruegeria sp. (strain TM1040)
3 reactions and 4 genes.
The model assigns no subsystems; reactions are grouped by the KEGG pathway of their KEGG reaction, so a group may be only a fragment of its pathway. Arrows are two-way because the pipeline did not curate directions.

reaction | equation | compartment | EC | gene rule | PMID
MNXR4592_i: retinol:NAD+ oxidoreductase | H(+) + NADH(2-) + retinal <-> all-trans-retinol + NAD(+) | intracellular | 1.1.1.1, 1.1.1.105 | TM1040_0040 or TM1040_0536 | -
MNXR4593_i: retinol: NADP+ oxidoreductase | H(+) + retinal + NADPH <-> all-trans-retinol + NADP(+) | intracellular | 1.1.1.-, 1.1.1.105, 1.1.1.300 | TM1040_0040 or TM1040_0536 | -
MNXR6164_i: retinyl-palmitate palmitohydrolase | H2O + all-trans-retinyl palmitate <-> H(+) + palmitate + all-trans-retinol | intracellular | 3.1.1.-, 3.1.1.1, 3.1.1.13, 3.1.1.21, 3.1.1.3, 3.1.1.64 | MetaCyc_GHCT_1177_MONOMER or MetaCyc_GHCT_3509_MONOMER | -